Hopanoid biosynthesis in Rhodopseudomonas pseudopalustris

Class: Secondary metabolite biosynthesis. Proteins placed by automatic annotation (unreviewed entries).

Other members. Genes: shc (O69790), SAMN05444123_103362 (A0A1H8QUM2)
